UDP-N-acetyl-alpha-D-glucosamine biosynthesis in [Actinobacillus] rossii

Class: Nucleotide-sugar biosynthesis. Proteins placed by automatic annotation (unreviewed entries).

Sub-pathway: UDP-N-acetyl-alpha-D-glucosamine from N-acetyl-alpha-D-glucosamine 1-phosphate
Step 1 of 1: UDP-N-acetylglucosamine diphosphorylase (EC 2.7.7.23); glucosamine-1-phosphate N-acetyltransferase (EC 2.3.1.157). Genes: glmU (NCTC10801_00678, A0A380TPQ6)
  N-acetyl-alpha-D-glucosamine 1-phosphate + UTP + H(+) = UDP-N-acetyl-alpha-D-glucosamine + diphosphate [RHEA:13509]
  alpha-D-glucosamine 1-phosphate + acetyl-CoA = N-acetyl-alpha-D-glucosamine 1-phosphate + CoA + H(+) [RHEA:13725]
